EMBL GEMs Aquimixticola soesokkakensis CECT 8620: Nucleotides
Organism: Aquimixticola soesokkakensis CECT 8620
4 reactions and 2 genes.
The model file names no subsystems; reactions are grouped by the subsystem or pathway that their identifiers have in BiGG, VMH, KEGG or MetaCyc, so a group may be only a fragment of its pathway.

1. Adenylate kinase (d form)
   DAMP + DATP <-> 2 DADP  (cytosol)
   Genes: WP_085836949.1

2. Adenylate kinase
   CMP + CTP <-> 2 CDP  (cytosol)
   Genes: WP_085836949.1

3. Adenylate kinase
   CTP + DCMP <-> CDP + DCDP  (cytosol)
   Genes: WP_085836949.1

4. Sulfate adenylyltransferase, EC 2.7.7.4
   ATP + H+ + Sulfate -> Adenosine 5'-phosphosulfate + Diphosphate  (cytosol)
   Genes: WP_085835256.1